Organism: Oryza alta
Source: MapMan bin assignment (PLAZA 5.0)

Genes assigned to this bin (9):
GWHGAZTO018060, GWHGAZTO058395, GWHGAZTO058391, GWHGAZTO006088, GWHGAZTO049756, GWHGAZTO069656, GWHGAZTO096328, GWHGAZTO096336, GWHGAZTO049765

MapMan bin: Protein biosynthesis > ribosome biogenesis > large ribosomal subunit (LSU) > LSU proteome > component RPL10a
Identifier: 17.1.2.1.10
Parent bin: Protein biosynthesis > ribosome biogenesis > large ribosomal subunit (LSU) > LSU proteome
